Organism: Synechococcus elongatus PCC 7942 = FACHB-805. Proteins placed by automatic annotation (unreviewed entries).

Sub-pathway: N(1)-(5-phospho-D-ribosyl)glycinamide from 5-phospho-alpha-D-ribose 1-diphosphate
Step 2 of 2: phosphoribosylamine--glycine ligase (EC 6.3.4.13). Genes: purD (Synpcc7942_0925, Q31PR4)
  5-phospho-beta-D-ribosylamine + glycine + ATP = N(1)-(5-phospho-beta-D-ribosyl)glycinamide + ADP + phosphate + H(+) [RHEA:17453]

Sub-pathway: N(2)-formyl-N(1)-(5-phospho-D-ribosyl)glycinamide from N(1)-(5-phospho-D-ribosyl)glycinamide (10-formyl THF route)
Step 1 of 1: phosphoribosylglycinamide formyltransferase 1 (EC 2.1.2.2). Genes: purN (Synpcc7942_0958, Q31PN1)
  N(1)-(5-phospho-beta-D-ribosyl)glycinamide + (6R)-10-formyltetrahydrofolate = N(2)-formyl-N(1)-(5-phospho-beta-D-ribosyl)glycinamide + (6S)-5,6,7,8-tetrahydrofolate + H(+) [RHEA:15053]

Sub-pathway: 5-amino-1-(5-phospho-D-ribosyl)imidazole from N(2)-formyl-N(1)-(5-phospho-D-ribosyl)glycinamide
Step 1 of 2: phosphoribosylformylglycinamidine synthase (EC 6.3.5.3). Genes: purS (Synpcc7942_0818, Q31Q19)
  N(2)-formyl-N(1)-(5-phospho-beta-D-ribosyl)glycinamide + L-glutamine + ATP + H2O = 2-formamido-N(1)-(5-O-phospho-beta-D-ribosyl)acetamidine + L-glutamate + ADP + phosphate + H(+) [RHEA:17129]

Sub-pathway: 5-amino-1-(5-phospho-D-ribosyl)imidazole-4-carboxylate from 5-amino-1-(5-phospho-D-ribosyl)imidazole (N5-CAIR route)
Step 2 of 2: 5-(carboxyamino)imidazole ribonucleotide mutase (EC 5.4.99.18). Genes: purE (Synpcc7942_0441, Q8GMR3)
  5-carboxyamino-1-(5-phospho-D-ribosyl)imidazole + H(+) = 5-amino-1-(5-phospho-D-ribosyl)imidazole-4-carboxylate [RHEA:13193]

Sub-pathway: 5-amino-1-(5-phospho-D-ribosyl)imidazole-4-carboxamide from 5-amino-1-(5-phospho-D-ribosyl)imidazole-4-carboxylate
Step 1 of 2: phosphoribosylaminoimidazolesuccinocarboxamide synthase (EC 6.3.2.6). Genes: purC (Synpcc7942_0927, Q31PR2)
  5-amino-1-(5-phospho-D-ribosyl)imidazole-4-carboxylate + L-aspartate + ATP = (2S)-2-[5-amino-1-(5-phospho-beta-D-ribosyl)imidazole-4-carboxamido]succinate + ADP + phosphate + 2 H(+) [RHEA:22628]
Step 2 of 2: adenylosuccinate lyase (EC 4.3.2.2). Genes: Synpcc7942_0315 (Q31RH2), purB (Q93RM1)
  (2S)-2-[5-amino-1-(5-phospho-beta-D-ribosyl)imidazole-4-carboxamido]succinate = 5-amino-1-(5-phospho-beta-D-ribosyl)imidazole-4-carboxamide + fumarate [RHEA:23920]
  N(6)-(1,2-dicarboxyethyl)-AMP = fumarate + AMP [RHEA:16853]

Sub-pathway: formate from 10-formyl-5,6,7,8-tetrahydrofolate
Step 1 of 1: formyltetrahydrofolate deformylase (EC 3.5.1.10). Genes: purU (Synpcc7942_1008, Q31PI1)
  (6R)-10-formyltetrahydrofolate + H2O = (6S)-5,6,7,8-tetrahydrofolate + formate + H(+) [RHEA:19833]

Pathway: IMP biosynthesis via de novo pathway (purine metabolism) in Synechococcus elongatus PCC 7942 = FACHB-805.
